Fructose and mannose metabolism in Streptococcus varani FF10
Subsystem of EMBL GEMs Streptococcus varani FF10, a genome-scale metabolic model of Streptococcus varani FF10. It holds 3 reactions and 4 genes.
The model file names no subsystems; reactions are grouped by the subsystem or pathway that their identifiers have in BiGG, VMH, KEGG or MetaCyc, so a group may be only a fragment of its pathway.

- D-Fructose 1-phosphate <-> Dihydroxyacetone phosphate + D-Glyceraldehyde in the cytosol. D Fructose 1 phosphate D glyceraldehyde 3 phosphate lyase (EC 4.1.2.13), encoded by WP_093649474.1 or WP_093649901.1.
- H+ [extracellular space] + L-Rhamnose [extracellular space] -> H+ [cytosol] + L-Rhamnose [cytosol]. L-rhamnose transport via proton symport, no gene assigned.
- NAD+ + D-Sorbitol -> D-Fructose + H+ + NADH in the cytosol. D sorbitol dehydrogenase  D fructose producing (EC 1.1.1.15), encoded by WP_093649489.1 or WP_093649490.1.

Genes: WP_093649474.1, WP_093649901.1, WP_093649489.1, WP_093649490.1